Pathway: Methane metabolism - Bordetella parapertussis 12822
KEGG pathway bpa00680
Organism: Bordetella parapertussis 12822 (Prokaryotes > Bacteria > Betaproteobacteria > Bordetella)
Derived from the reference map by orthology, which does not show that the pathway is active here.
Class: Metabolism > Energy metabolism

Serine biosynthesis, glycerate-3P => serine (module M00020, complete in this genome)
1. 3-Phospho-D-glycerate => 3-Phosphonooxypyruvate. 3-Phospho-D-glycerate + NAD+ <=> 3-Phosphonooxypyruvate + NADH + H+ (R01513, EC 1.1.1.95). Catalysed by D-3-phosphoglycerate dehydrogenase / 2-oxoglutarate reductase: BPP2132, serA (BPP4001).
2. 3-Phosphonooxypyruvate => O-Phospho-L-serine. O-Phospho-L-serine + 2-Oxoglutarate <=> 3-Phosphonooxypyruvate + L-Glutamate (R04173, EC 2.6.1.52). Catalysed by phosphoserine aminotransferase: serC (BPP3133).
3. O-Phospho-L-serine => L-Serine. O-Phospho-L-serine + H2O <=> L-Serine + Orthophosphate (R00582, EC 3.1.3.3). Catalysed by phosphoserine phosphatase: serB (BPP3368).

Formaldehyde assimilation, serine pathway (module M00346, partly present)
1. Glycine => L-Serine. 5,10-Methylenetetrahydrofolate + Glycine + H2O <=> Tetrahydrofolate + L-Serine (R00945, EC 2.1.2.1). Catalysed by glycine hydroxymethyltransferase: glyA (BPP0701), glyA (BPP3875).
2. L-Serine => Hydroxypyruvate. L-Serine + Glyoxylate <=> Hydroxypyruvate + Glycine (R00588, EC 2.6.1.45). Catalysed by alanine-glyoxylate transaminase / serine-glyoxylate transaminase / serine-pyruvate transaminase: BPP4201.
3. Hydroxypyruvate => D-Glycerate. Reaction R01388. No gene is listed for this step.
4. D-Glycerate => 2-Phospho-D-glycerate. Reaction R08572. No gene is listed for this step.
5. 2-Phospho-D-glycerate <=> Phosphoenolpyruvate. 2-Phospho-D-glycerate <=> Phosphoenolpyruvate + H2O (R00658, EC 4.2.1.11). Catalysed by enolase 1/2/3: eno (BPP3252).
6. Phosphoenolpyruvate => Oxaloacetate. Orthophosphate + Oxaloacetate <=> H2O + Phosphoenolpyruvate + CO2 (R00345, EC 4.1.1.31). Catalysed by phosphoenolpyruvate carboxylase: ppc (BPP0418).
7. Oxaloacetate => (S)-Malate. (S)-Malate + NAD+ <=> Oxaloacetate + NADH + H+ (R00342, EC 1.1.1.37). Catalysed by malate dehydrogenase: mdH (BPP3232).
8. (S)-Malate => L-Malyl-CoA. Reaction R01256. No gene is listed for this step.
9. L-Malyl-CoA => Glyoxylate. Reaction R00473. No gene is listed for this step.
10. Glyoxylate => Glycine. Reaction R00588 (BPP4201), as in step 2 of module M00346.

Formaldehyde assimilation, xylulose monophosphate pathway (module M00344, partly present)
1. Formaldehyde => Glycerone. Reaction R01440. No gene is listed for this step.
2. Glycerone => Glycerone phosphate. Reaction R01011. No gene is listed for this step.
3. Glycerone phosphate <=> D-Fructose 1,6-bisphosphate. D-Fructose 1,6-bisphosphate <=> Glycerone phosphate + D-Glyceraldehyde 3-phosphate (R01068, EC 4.1.2.13). Catalysed by fructose-bisphosphate aldolase, class II: fba (BPP1192).
4. D-Fructose 1,6-bisphosphate => D-Fructose 6-phosphate. D-Fructose 1,6-bisphosphate + H2O <=> D-Fructose 6-phosphate + Orthophosphate (R00762, EC 3.1.3.11). Catalysed by fructose-1,6-bisphosphatase I: fbp (BPP2482).

Further reactions
* Acetate <=> Acetyl phosphate. ATP + Acetate <=> ADP + Acetyl phosphate (R00315, EC 2.7.2.1). Catalysed by acetate kinase: ackA (BPP1168).
* Acetyl phosphate <=> Acetyl-CoA. Acetyl-CoA + Orthophosphate <=> CoA + Acetyl phosphate (R00230, EC 2.3.1.8). Catalysed by phosphate acetyltransferase: BPP1169.
* Acetate <=> Acetyl-CoA. ATP + Acetate + CoA <=> AMP + Diphosphate + Acetyl-CoA (R00235, EC 6.2.1.1). Catalysed by acetyl-CoA synthetase: BPP0609, BPP0944, BPP3243, BPP3274.
* (2R)-3-Sulfolactate => 3-Sulfopyruvate. (2R)-3-Sulfolactate + NAD+ <=> 3-Sulfopyruvate + NADH + H+ (R07136, EC 1.1.1.37). Catalysed by malate dehydrogenase: mdH.
* L-Serine => 5,10-Methylenetetrahydromethanopterin. L-Serine + 5,6,7,8-Tetrahydromethanopterin <=> 5,10-Methylenetetrahydromethanopterin + Glycine + H2O (R09099, EC 2.1.2.1). Catalysed by glycine hydroxymethyltransferase: glyA.
* 2-Phospho-D-glycerate <=> 3-Phospho-D-glycerate (R01518, EC 5.4.2.11). Catalysed by 2,3-bisphosphoglycerate-dependent phosphoglycerate mutase: gpmA (BPP0295); 2,3-bisphosphoglycerate-dependent phosphoglycerate mutase: gpmB (BPP2056).
* Formate => CO2. Formate + NAD+ <=> H+ + CO2 + NADH (R00519, EC 1.17.1.9). Catalysed by formate dehydrogenase: BPP1186; formate dehydrogenase major subunit: fdsA (BPP1105), fdhA (BPP1933); formate dehydrogenase iron-sulfur subunit: fdhB (BPP1934); formate dehydrogenase subunit delta: fdsD (BPP1103); formate dehydrogenase subunit gamma: fdsG (BPP1107), fdhC (BPP1936).
* Pyruvate => Phosphoenolpyruvate. ATP + Pyruvate + H2O <=> AMP + Phosphoenolpyruvate + Orthophosphate (R00199, EC 2.7.9.2). Catalysed by pyruvate, water dikinase: ppsA (BPP1544).
* S-(Hydroxymethyl)glutathione => S-Formylglutathione. S-(Hydroxymethyl)glutathione + NAD+ <=> S-Formylglutathione + NADH + H+ (R06983, EC 1.1.1.284). Catalysed by S-(hydroxymethyl)glutathione dehydrogenase / alcohol dehydrogenase: adhI (BPP4251).
* S-Formylglutathione => Formate. S-Formylglutathione + H2O <=> Formate + Glutathione (R00527, EC 3.1.2.12). Catalysed by S-formylglutathione hydrolase: BPP4250.
* N-Methyl-L-glutamate => Formaldehyde. N-Methyl-L-glutamate + Acceptor + H2O <=> L-Glutamate + Formaldehyde + Reduced acceptor (R00609, EC 1.5.99.5). Catalysed by methylglutamate dehydrogenase subunit A: soxB (BPP3505); methylglutamate dehydrogenase subunit B: soxD (BPP3504); methylglutamate dehydrogenase subunit C: soxA (BPP3503); methylglutamate dehydrogenase subunit D: soxG (BPP3502).

Modules complete in this genome
* Serine biosynthesis, glycerate-3P => serine (M00020)
